# Lipoic acid metabolism - Planktothrix pseudagardhii
KEGG pathway ppsu00785
Organism: Planktothrix pseudagardhii (Prokaryotes > Bacteria > Cyanobacteriota > Planktothrix)
Genes are placed on KEGG's reference pathway by orthology. The organism may not use every step.
Class: Metabolism > Metabolism of cofactors and vitamins

[Pyruvate oxidation, pyruvate => acetyl-CoA (module M00307, complete in this genome)]
1. Pyruvate + Thiamin diphosphate => 2-(alpha-Hydroxyethyl)thiamine diphosphate. Pyruvate + Thiamin diphosphate <=> 2-(alpha-Hydroxyethyl)thiamine diphosphate + CO2 (R00014, EC 1.2.4.1). Catalysed by pyruvate dehydrogenase E1 component subunit alpha: pdhA (NO713_05542); pyruvate dehydrogenase E1 component subunit beta: pdhB (NO713_03831).
2. 2-(alpha-Hydroxyethyl)thiamine diphosphate + Enzyme N6-(lipoyl)lysine <=> [Dihydrolipoyllysine-residue acetyltransferase] S-acetyldihydrolipoyllysine + Thiamin diphosphate (R03270, EC 1.2.4.1). Catalysed by pyruvate dehydrogenase E1 component subunit alpha: pdhA; pyruvate dehydrogenase E1 component subunit beta: pdhB.
3. [Dihydrolipoyllysine-residue acetyltransferase] S-acetyldihydrolipoyllysine => Acetyl-CoA + Enzyme N6-(dihydrolipoyl)lysine. Acetyl-CoA + Enzyme N6-(dihydrolipoyl)lysine <=> CoA + [Dihydrolipoyllysine-residue acetyltransferase] S-acetyldihydrolipoyllysine (R02569, EC 2.3.1.12). Catalysed by pyruvate dehydrogenase E2 component (dihydrolipoyllysine-residue acetyltransferase): LTA2 (NO713_04574).
  Alternative to steps 1-3: Pyruvate => Acetyl-CoA. Pyruvate + CoA + NAD+ <=> Acetyl-CoA + CO2 + NADH + H+ (R00209, EC 1.2.1.104). Catalysed by pyruvate dehydrogenase E1 component subunit alpha: pdhA; pyruvate dehydrogenase E1 component subunit beta: pdhB; dihydrolipoyl dehydrogenase: lpdA (NO713_02103); pyruvate dehydrogenase E2 component (dihydrolipoyllysine-residue acetyltransferase): LTA2. Alternatively: 2 Reduced ferredoxin + Acetyl-CoA + CO2 + 2 H+ <=> 2 Oxidized ferredoxin + Pyruvate + CoA (R01196, EC 1.2.7.1). Catalysed by pyruvate-ferredoxin/flavodoxin oxidoreductase: nifJ (NO713_01711). Alternatively: Pyruvate + CoA + Oxidized flavodoxin <=> Acetyl-CoA + CO2 + Reduced flavodoxin (R10866, EC 1.2.8.1). Catalysed by pyruvate-ferredoxin/flavodoxin oxidoreductase: nifJ.
4. Enzyme N6-(dihydrolipoyl)lysine <=> Enzyme N6-(lipoyl)lysine. Enzyme N6-(dihydrolipoyl)lysine + NAD+ <=> Enzyme N6-(lipoyl)lysine + NADH + H+ (R07618, EC 1.8.1.4). Catalysed by dihydrolipoyl dehydrogenase: lpdA.

[Lipoic acid biosynthesis, plants and bacteria, octanoyl-ACP => dihydrolipoyl-E2/H (module M00881, complete in this genome)]
1. Octanoyl-[acp] => [Lipoyl-carrier protein E2]-N6-octanoyl-L-lysine. Octanoyl-[acp] + Lipoyl-carrier protein E2 <=> [Lipoyl-carrier protein E2]-N6-octanoyl-L-lysine + Acyl-carrier protein (R12427, EC 2.3.1.181). Catalysed by lipoyl(octanoyl) transferase: lipB (NO713_02712).
2. [Lipoyl-carrier protein E2]-N6-octanoyl-L-lysine => Enzyme N6-(dihydrolipoyl)lysine. [Lipoyl-carrier protein E2]-N6-octanoyl-L-lysine + [Fe-S] cluster scaffold protein carrying a [4Fe-4S]2+ cluster + 2 S-Adenosyl-L-methionine + 2 Reduced [2Fe-2S] ferredoxin + 8 H+ <=> Enzyme N6-(dihydrolipoyl)lysine + [Fe-S] cluster scaffold protein + 2 Hydrogen sulfide + 4 Fe2+ + 2 L-Methionine + 2 5'-Deoxyadenosine + 2 Oxidized [2Fe-2S] ferredoxin (R12423, EC 2.8.1.8). Catalysed by lipoyl synthase: lipA1 (NO713_00895), lipA2 (NO713_03038).
3. From the substrate of step 1: Octanoyl-[acp] => [Glycine cleavage system H]-N6-octanoyl-L-lysine. Octanoyl-[acp] + Glycine cleavage system H <=> [Glycine cleavage system H]-N6-octanoyl-L-lysine + Acyl-carrier protein (R12428, EC 2.3.1.181). Catalysed by lipoyl(octanoyl) transferase: lipB.
4. [Glycine cleavage system H]-N6-octanoyl-L-lysine => Dihydrolipoylprotein. [Glycine cleavage system H]-N6-octanoyl-L-lysine + [Fe-S] cluster scaffold protein carrying a [4Fe-4S]2+ cluster + 2 S-Adenosyl-L-methionine + 2 Reduced [2Fe-2S] ferredoxin + 8 H+ <=> Dihydrolipoylprotein + [Fe-S] cluster scaffold protein + 2 Hydrogen sulfide + 4 Fe2+ + 2 L-Methionine + 2 5'-Deoxyadenosine + 2 Oxidized [2Fe-2S] ferredoxin (R12424, EC 2.8.1.8). Catalysed by lipoyl synthase: lipA1, lipA2.

[Glycine cleavage system (module M00621, complete in this genome)]
1. Glycine + Lipoylprotein <=> [Protein]-S8-aminomethyldihydrolipoyllysine + CO2 (R03425, EC 1.4.4.2). Catalysed by glycine cleavage system P protein (glycine dehydrogenase): gcvP (NO713_04188).
2. [Protein]-S8-aminomethyldihydrolipoyllysine + Tetrahydrofolate <=> Dihydrolipoylprotein + 5,10-Methylenetetrahydrofolate + Ammonia (R04125, EC 2.1.2.10). Catalysed by glycine cleavage system T protein (aminomethyltransferase): gcvT (NO713_02562).
3. Dihydrolipoylprotein <=> Lipoylprotein. Dihydrolipoylprotein + NAD+ <=> Lipoylprotein + NADH + H+ (R03815, EC 1.8.1.4). Catalysed by dihydrolipoyl dehydrogenase: lpdA.
4. From the substrate of step 2: Glycine + Tetrahydrofolate => Ammonia + 5,10-Methylenetetrahydrofolate. Glycine + Tetrahydrofolate + NAD+ <=> 5,10-Methylenetetrahydrofolate + Ammonia + CO2 + NADH + H+ (R01221, EC 1.4.1.27). Catalysed by glycine cleavage system P protein (glycine dehydrogenase): gcvP; dihydrolipoyl dehydrogenase: lpdA; glycine cleavage system T protein (aminomethyltransferase): gcvT; glycine cleavage system H protein: gcvH (NO713_01275).

[Further reactions]
  (R)-Lipoate => Lipoyl-AMP. ATP + (R)-Lipoate <=> Diphosphate + Lipoyl-AMP (R07770, EC 6.3.1.20). Catalysed by lipoate---protein ligase: lipM (NO713_03556).
  Octanoic acid => [Lipoyl-carrier protein E2]-N6-octanoyl-L-lysine. ATP + Octanoic acid + Lipoyl-carrier protein E2 <=> [Lipoyl-carrier protein E2]-N6-octanoyl-L-lysine + AMP + Diphosphate (R12429, EC 6.3.1.20). Catalysed by lipoate---protein ligase: lipM.
  (R)-Lipoate => Lipoylprotein. ATP + (R)-Lipoate + Glycine cleavage system H <=> Lipoylprotein + AMP + Diphosphate (R12433, EC 6.3.1.20). Catalysed by lipoate---protein ligase: lipM.
  Dihydrolipoate => Dihydrolipoyl-AMP. ATP + Dihydrolipoate <=> Dihydrolipoyl-AMP + Diphosphate (R12434). Catalysed by lipoate---protein ligase: lipM.
  (R)-Lipoate => Enzyme N6-(lipoyl)lysine. ATP + (R)-Lipoate + Lipoyl-carrier protein E2 <=> Enzyme N6-(lipoyl)lysine + AMP + Diphosphate (R12449, EC 6.3.1.20). Catalysed by lipoate---protein ligase: lipM.

[Modules complete in this genome]
  Glycine cleavage system (M00621)
  Pyruvate oxidation, pyruvate => acetyl-CoA (M00307)
  Lipoic acid biosynthesis, plants and bacteria, octanoyl-ACP => dihydrolipoyl-E2/H (M00881)
